GMP biosynthesis via salvage pathway in Roseicella frigidaeris

Class: Purine metabolism. Proteins placed by automatic annotation (unreviewed entries).

Sub-pathway: GMP from guanine
Step 1 of 1: hypoxanthine phosphoribosyltransferase (EC 2.4.2.8); xanthine phosphoribosyltransferase (EC 2.4.2.22). Genes: gpt (DOO78_04090, A0A327MDW5)
  IMP + diphosphate = hypoxanthine + 5-phospho-alpha-D-ribose 1-diphosphate [RHEA:17973]
  GMP + diphosphate = guanine + 5-phospho-alpha-D-ribose 1-diphosphate [RHEA:25424]
  XMP + diphosphate = xanthine + 5-phospho-alpha-D-ribose 1-diphosphate [RHEA:10800]
